Phenylalanine metabolism in Enterococcus asini ATCC 700915
Subsystem of AGORA2 Enterococcus asini ATCC 700915, a genome-scale metabolic model of Enterococcus asini ATCC 700915, version 2.01. It holds 11 reactions and 14 genes.

reaction | equation | compartment | EC | gene rule | PMID
3-deoxy-D-arabino-heptulosonate 7-phosphate synthetase | D-Erythrose 4-phosphate + H2O + Phosphoenolpyruvate => 2-Dehydro-3-deoxy-D-arabino-heptonate 7-phosphate + phosphate | cytosol | 4.1.2.15 | unknown gene and g.30358.CDS.2278 and g.30358.CDS.1668 | -
3-dehydroquinate synthase | 2-Dehydro-3-deoxy-D-arabino-heptonate 7-phosphate => 3-Dehydroquinate + phosphate | cytosol | 4.2.3.4 | g.30358.CDS.2378 | -
3-dehydroquinate dehydratase, irreversible | 3-Dehydroquinate => 3-Dehydroshikimate + H2O | cytosol | 4.2.1.10 | g.30358.CDS.514 | -
shikimate dehydrogenase | 3-Dehydroshikimate + H+ + NADPH <=> NADP+ + Shikimate | cytosol | 1.1.1.25 | g.30358.CDS.2212 | -
shikimate kinase | ATP + Shikimate => ADP + H+ + Shikimate 5-phosphate | cytosol | 2.7.1.71 | 1158606.4.2394_1.peg | -
3-phosphoshikimate 1-carboxyvinyltransferase | Phosphoenolpyruvate + Shikimate 5-phosphate <=> 5-O-(1-Carboxyvinyl)-3-phosphoshikimate + phosphate | cytosol | 2.5.1.19 | 1158606.4.2395.peg | -
chorismate synthase | 5-O-(1-Carboxyvinyl)-3-phosphoshikimate => chorismate + phosphate | cytosol | 4.2.3.5 | 1158606.4.2397_9.peg | -
chorismate mutase | chorismate => Prephenate | cytosol | 5.4.99.5 | 1158606.4.1063_10.peg | -
L-arogenate:2-oxoglutarate aminotransferase | L-Arogenate + Oxaloacetate <=> L-aspartate + Prephenate | cytosol | 2.6.1.57 | 1158606.4.1698_21.peg or 1158606.4.1780_21.peg or 1158606.4.708_20.peg or 1158606.4.882_21.peg | -
prephenate dehydratase | H+ + Prephenate => CO2 + H2O + keto-phenylpyruvate | cytosol | 4.2.1.51 | 1158606.4.2393_13.peg | -
Phenylalanine Transaminase | 2-Oxoglutarate + L-phenylalanine <=> L-glutamate + keto-phenylpyruvate | cytosol | 2.6.1.1, 2.6.1.42, 2.6.1.5, 2.6.1.57, 2.6.1.58, 2.6.1.9 | 1158606.4.1698_21.peg or 1158606.4.1780_21.peg or 1158606.4.708_20.peg or 1158606.4.882_21.peg | -